RNA processing > pre-mRNA splicing > U12-type-intron-specific minor spliceosome > U11 small nuclear ribonucleoprotein particle (snRNP)
Zoysia japonica ssp. nagirizaki, MapMan bin assignment (PLAZA 5.0)

Identifier: 16.2.4.1
Parent bin: RNA processing > pre-mRNA splicing > U12-type-intron-specific minor spliceosome
Child terms with annotated genes: RNA processing > pre-mRNA splicing > U12-type-intron-specific minor spliceosome > U11 small nuclear ribonucleoprotein particle (snRNP) > protein factor (U11-48K) (1); RNA processing > pre-mRNA splicing > U12-type-intron-specific minor spliceosome > U11 small nuclear ribonucleoprotein particle (snRNP) > protein factor (U11-59K) (2)

RNA processing > pre-mRNA splicing > U12-type-intron-specific minor spliceosome > U11 small nuclear ribonucleoprotein particle (snRNP) > protein factor (U11-48K) (1):
Zjn_sc00006.1.g06140.1.sm.mkhc

RNA processing > pre-mRNA splicing > U12-type-intron-specific minor spliceosome > U11 small nuclear ribonucleoprotein particle (snRNP) > protein factor (U11-59K) (2):
Zjn_sc00043.1.g04510.1.sm.mkhc, Zjn_sc00048.1.g00600.1.sm.mk
